Phospholipid biosynthesis in Kineococcus radiotolerans SRS30216 ATCC BAA-149

Genome GCF_000017305.1 (Actinomycetota); 5 of 8 orthologous groups present.

- PlsC, 1-acyl-sn-glycerol-3-phosphate acyltransferase (COG0204; EC 2.3.1.51): KRAD_RS05240 (WP_012084485.1, 250 aa), KRAD_RS12990 (WP_049821196.1, 254 aa), KRAD_RS17820 (WP_012087043.1, 271 aa), KRAD_RS18430 (WP_012087169.1, 251 aa)
  a 1-acyl-sn-glycero-3-phosphate + an acyl-CoA = a 1,2-diacyl-sn-glycero-3-phosphate + CoA
- CdsA, CDP-diglyceride synthetase (COG0575; EC 2.7.7.41): KRAD_RS03960 (WP_203417489.1, 291 aa)
  a 1,2-diacyl-sn-glycero-3-phosphate + CTP + H(+) = a CDP-1,2-diacyl-sn-glycerol + diphosphate
- Cls, Phosphatidylserine/phosphatidylglycerophosphate/cardiolipin synthase (COG1502; EC 2.7.8.8): KRAD_RS00130 (WP_011981182.1, 632 aa), KRAD_RS12310 (WP_012085939.1, 491 aa), KRAD_RS13265 (WP_012086135.1, 467 aa)
  a CDP-1,2-diacyl-sn-glycerol + L-serine = a 1,2-diacyl-sn-glycero-3-phospho-L-serine + CMP + H(+)
- PgsA, Phosphatidylglycerophosphate synthase (COG0558; EC 2.7.8.5): KRAD_RS01950 (WP_011981552.1, 386 aa), KRAD_RS03635 (WP_011981888.1, 195 aa), KRAD_RS17865 (WP_041293464.1, 214 aa), KRAD_RS18510 (WP_041292203.1, 192 aa), KRAD_RS18715 (WP_203417606.1, 198 aa)
  a CDP-1,2-diacyl-sn-glycerol + sn-glycerol 3-phosphate = a 1,2-diacyl-sn-glycero-3-phospho-(1'-sn-glycero-3'-phosphate) + CMP + H(+)
- PgpB, Membrane-associated phospholipid phosphatase (COG0671; EC 3.1.3.27): KRAD_RS18845 (WP_012087246.1, 218 aa)
  a 1,2-diacyl-sn-glycero-3-phospho-(1'-sn-glycero-3'-phosphate) + H2O = a 1,2-diacyl-sn-glycero-3-phospho-(1'-sn-glycerol) + phosphate
Not found in this genome: PlsB (COG2937), Psd (COG0688), PgpA (COG1267)
